Fatty acid biosynthesis in Polaribacter atrinae

Class: Lipid metabolism. Proteins placed by automatic annotation (unreviewed entries).

Member: enoyl-[acyl-carrier-protein] reductase (NADH) (EC 1.3.1.9); trans-2-enoyl-CoA reductase (NAD(+)) (EC 1.3.1.44). Genes: fabV (LPB303_10720, A0A176TAA9)
  a 2,3-saturated acyl-[ACP] + NAD(+) = a (2E)-enoyl-[ACP] + NADH + H(+) [RHEA:10240]
  a 2,3-saturated acyl-CoA + NAD(+) = a (2E)-enoyl-CoA + NADH + H(+) [RHEA:18177]
Member: beta-ketoacyl-[acyl-carrier-protein] synthase III (EC 2.3.1.180). Genes: fabH (LPB303_08670, A0A176TAY5), fabH (LPB303_05670, A0A176TEF8)
  malonyl-[ACP] + acetyl-CoA + H(+) = 3-oxobutanoyl-[ACP] + CO2 + CoA [RHEA:12080]
Member: 3-oxoacyl-[acyl-carrier-protein] reductase (EC 1.1.1.100). Genes: LPB303_03235 (A0A176TE56)
  a (3R)-hydroxyacyl-[ACP] + NADP(+) = a 3-oxoacyl-[ACP] + NADPH + H(+) [RHEA:17397]
Member: beta-ketoacyl-[acyl-carrier-protein] synthase I (EC 2.3.1.41); beta-ketoacyl-[acyl-carrier-protein] synthase II (EC 2.3.1.179). Genes: LPB303_02300 (A0A176TG59)
  a fatty acyl-[ACP] + malonyl-[ACP] + H(+) = a 3-oxoacyl-[ACP] + holo-[ACP] + CO2 [RHEA:22836]
  (9Z)-hexadecenoyl-[ACP] + malonyl-[ACP] + H(+) = 3-oxo-(11Z)-octadecenoyl-[ACP] + holo-[ACP] + CO2 [RHEA:55040]
Other members. Genes: LPB303_05665 (A0A176TD65), acpP (LPB303_02305, A0A176TG57)
